Organism: Nicotiana tomentosiformis
Source: PlantRegMap

Genes with the motif in their promoter (604):
LOC104084444, LOC104084572, LOC104084819, LOC104084837, LOC104085015, LOC104085065, LOC104085121, LOC104085289, LOC104085389, LOC104085553, LOC104085588, LOC104085722, LOC104085755, LOC104085811, LOC104085882, LOC104085904, LOC104085907, LOC104085977, LOC104085983, LOC104086080, LOC104086084, LOC104086125, LOC104086180, LOC104086186, LOC104086202,
LOC104086203, LOC104086240, LOC104086247, LOC104086268, LOC104086357, LOC104086366, LOC104086367, LOC104086477, LOC104086502, LOC104086566, LOC104086593, LOC104086822, LOC104086876, LOC104086895, LOC104086945, LOC104086967, LOC104087159, LOC104087292, LOC104087364, LOC104087365, LOC104087367, LOC104087467, LOC104087557, LOC104087565, LOC104087661,
LOC104087767, LOC104087779, LOC104087813, LOC104087822, LOC104087912, LOC104087965, LOC104087981, LOC104087995, LOC104088103, LOC104088119, LOC104088152, LOC104088183, LOC104088303, LOC104088322, LOC104088331, LOC104088336, LOC104088391, LOC104088400, LOC104088403, LOC104088424, LOC104088485, LOC104088491, LOC104088518, LOC104088638, LOC104088669,
LOC104088714, LOC104088736, LOC104088787, LOC104088871, LOC104088896, LOC104088897, LOC104089019, LOC104089040, LOC104089053, LOC104089054, LOC104089077, LOC104089147, LOC104089309, LOC104089546, LOC104089621, LOC104089622, LOC104089625, LOC104089728, LOC104089900, LOC104089906, LOC104090012, LOC104090063, LOC104090106, LOC104090190, LOC104090307,
LOC104090322, LOC104090324, LOC104090348, LOC104090376, LOC104090410, LOC104090431, LOC104090450, LOC104090529, LOC104090599, LOC104090623, LOC104090635, LOC104090688, LOC104090799, LOC104090805, LOC104090858, LOC104090889, LOC104090893, LOC104091011, LOC104091086, LOC104091091, LOC104091393, LOC104091404, LOC104091430, LOC104091520, LOC104091627,
LOC104091680, LOC104091708, LOC104091743, LOC104091872, LOC104092009, LOC104092068, LOC104092132, LOC104092408, LOC104092460, LOC104092557, LOC104092628, LOC104092695, LOC104092788, LOC104092879, LOC104093115, LOC104093118, LOC104093293, LOC104093339, LOC104093340, LOC104093373, LOC104093429, LOC104093485, LOC104093486, LOC104093538, LOC104093625,
LOC104093700, LOC104093752, LOC104093901, LOC104094007, LOC104094022, LOC104094058, LOC104094076, LOC104094113, LOC104094221, LOC104094235, LOC104094246, LOC104094311, LOC104094334, LOC104094443, LOC104094460, LOC104094527, LOC104094658, LOC104094741, LOC104094863, LOC104094928, LOC104094942, LOC104095021, LOC104095211, LOC104095226, LOC104095292,
LOC104095341, LOC104095349, LOC104095454, LOC104095629, LOC104095750, LOC104095771, LOC104095848, LOC104096019, LOC104096159, LOC104096183, LOC104096259, LOC104096297, LOC104096303, LOC104096406, LOC104096456, LOC104096481, LOC104096497, LOC104096575, LOC104096579, LOC104096623, LOC104096650, LOC104096768, LOC104096863, LOC104096903, LOC104096945,
LOC104096961, LOC104097010, LOC104097024, LOC104097044, LOC104097106, LOC104097242, LOC104097260, LOC104097298, LOC104097399, LOC104097495, LOC104097512, LOC104097696, LOC104097736, LOC104097741, LOC104097853, LOC104097927, LOC104097989, LOC104098056, LOC104098181, LOC104098182, LOC104098220, LOC104098243, LOC104098255, LOC104098304, LOC104098332,
LOC104098385, LOC104098387, LOC104098431, LOC104098599, LOC104098635, LOC104099006, LOC104099033, LOC104099040, LOC104099046, LOC104099134, LOC104099210, LOC104099265, LOC104099288, LOC104099374, LOC104099457, LOC104099459, LOC104099667, LOC104099744, LOC104099750, LOC104099922, LOC104099925, LOC104100047, LOC104100074, LOC104100106, LOC104100115,
LOC104100120, LOC104100135, LOC104100164, LOC104100309, LOC104100311, LOC104100382, LOC104100387, LOC104100438, LOC104100442, LOC104100513, LOC104100575, LOC104100707, LOC104100730, LOC104100805, LOC104100825, LOC104100946, LOC104100988, LOC104101015, LOC104101156, LOC104101335, LOC104101406, LOC104101456, LOC104101652, LOC104101741, LOC104101769,
LOC104101846, LOC104101859, LOC104101864, LOC104101909, LOC104101910, LOC104101978, LOC104102022, LOC104102072, LOC104102101, LOC104102123, LOC104102181, LOC104102232, LOC104102318, LOC104102431, LOC104102497, LOC104102568, LOC104102616, LOC104102728, LOC104102731, LOC104102755, LOC104102781, LOC104102800, LOC104102910, LOC104102948, LOC104102957,
LOC104102987, LOC104103001, LOC104103051, LOC104103066, LOC104103180, LOC104103298, LOC104103330, LOC104103347, LOC104103364, LOC104103365, LOC104103406, LOC104103594, LOC104103711, LOC104103714, LOC104103759, LOC104103799, LOC104103823, LOC104103918, LOC104103970, LOC104104017, LOC104104096, LOC104104114, LOC104104116, LOC104104138, LOC104104184,
LOC104104204, LOC104104228, LOC104104305, LOC104104397, LOC104104422, LOC104104500, LOC104104514, LOC104104540, LOC104104578, LOC104104803, LOC104104813, LOC104104817, LOC104105076, LOC104105081, LOC104105189, LOC104105326, LOC104105382, LOC104105566, LOC104105588, LOC104105880, LOC104105924, LOC104106016, LOC104106025, LOC104106032, LOC104106089,
LOC104106148, LOC104106171, LOC104106218, LOC104106342, LOC104106343, LOC104106539, LOC104106554, LOC104106555, LOC104106559, LOC104106621, LOC104106661, LOC104106682, LOC104106706, LOC104106721, LOC104106733, LOC104106735, LOC104106970, LOC104107033, LOC104107061, LOC104107256, LOC104107292, LOC104107295, LOC104107352, LOC104107372, LOC104107464,
LOC104107741, LOC104107748, LOC104107808, LOC104107854, LOC104107897, LOC104107917, LOC104107920, LOC104107937, LOC104107974, LOC104108089, LOC104108121, LOC104108311, LOC104108357, LOC104108379, LOC104108384, LOC104108417, LOC104108610, LOC104108644, LOC104108646, LOC104108701, LOC104108749, LOC104108825, LOC104109029, LOC104109072, LOC104109093,
LOC104109112, LOC104109151, LOC104109262, LOC104109280, LOC104109547, LOC104109602, LOC104109636, LOC104109751, LOC104109783, LOC104109875, LOC104109947, LOC104110064, LOC104110071, LOC104110079, LOC104110104, LOC104110137, LOC104110148, LOC104110233, LOC104110245, LOC104110270, LOC104110286, LOC104110362, LOC104110364, LOC104110390, LOC104110399,
LOC104110646, LOC104110647, LOC104110656, LOC104110695, LOC104110790, LOC104110825, LOC104110857, LOC104110969, LOC104111131, LOC104111496, LOC104111528, LOC104111545, LOC104111652, LOC104111693, LOC104111792, LOC104111807, LOC104111814, LOC104111830, LOC104111882, LOC104111886, LOC104111933, LOC104112195, LOC104112201, LOC104112226, LOC104112280,
LOC104112379, LOC104112553, LOC104112606, LOC104112666, LOC104112751, LOC104112880, LOC104112882, LOC104112904, LOC104112925, LOC104112995, LOC104112999, LOC104113031, LOC104113064, LOC104113079, LOC104113143, LOC104113192, LOC104113196, LOC104113295, LOC104113316, LOC104113342, LOC104113344, LOC104113464, LOC104113476, LOC104113484, LOC104113574,
LOC104113619, LOC104113736, LOC104113758, LOC104113784, LOC104113788, LOC104113847, LOC104113870, LOC104113883, LOC104113919, LOC104114013, LOC104114018, LOC104114053, LOC104114054, LOC104114255, LOC104114281, LOC104114296, LOC104114299, LOC104114359, LOC104114373, LOC104114376, LOC104114473, LOC104114627, LOC104114648, LOC104114760, LOC104114822,
LOC104114836, LOC104114892, LOC104115207, LOC104115324, LOC104115339, LOC104115434, LOC104115599, LOC104115603, LOC104115635, LOC104115661, LOC104115778, LOC104115802, LOC104115828, LOC104115916, LOC104115964, LOC104116056, LOC104116157, LOC104116244, LOC104116266, LOC104116378, LOC104116523, LOC104116576, LOC104116619, LOC104116684, LOC104116726,
LOC104116727, LOC104116741, LOC104116815, LOC104117031, LOC104117063, LOC104117170, LOC104117375, LOC104117386, LOC104117613, LOC104117633, LOC104117718, LOC104117743, LOC104117745, LOC104117755, LOC104117856, LOC104117950, LOC104117967, LOC104118062, LOC104118250, LOC104118374, LOC104118427, LOC104118503, LOC104118706, LOC104118707, LOC104118767,
LOC104118787, LOC104118914, LOC104118965, LOC104118974, LOC104119035, LOC104119242, LOC104119297, LOC104119425, LOC104119671, LOC104119687, LOC104119730, LOC104119800, LOC104119805, LOC104119843, LOC104119894, LOC104119997, LOC104120070, LOC104120077, LOC104120134, LOC104120211, LOC104120242, LOC104120328, LOC104120378, LOC104120419, LOC104120442,
LOC104120498, LOC104120528, LOC104120574, LOC104120603, LOC104120609, LOC104120644, LOC104120704, LOC104120777, LOC104120783, LOC104120831, LOC104120939, LOC104120951, LOC104121000, LOC104121014, LOC104121027, LOC104121146, LOC104121149, LOC104121154, LOC104121255, LOC104121267, LOC104121280, LOC104121313, LOC104121369, LOC104121373, LOC104121467,
TRNAG-CCC, TRNAI-AAU, TRNAR-CCG, TRNAS-UGA

Regulon: LOC104085929 targets
